One subsystem of EMBL GEMs Empedobacter brevis NBRC 14943 ATCC 43319, a genome-scale metabolic model of Empedobacter brevis NBRC 14943 ATCC 43319: 5 reactions and 3 genes.
The model file names no subsystems; reactions are grouped by the subsystem or pathway that their identifiers have in BiGG, VMH, KEGG or MetaCyc, so a group may be only a fragment of its pathway.

reaction | equation | compartment | EC | gene rule | PMID
3-hydroxyacyl-CoA dehydratase (3-hydroxyisobutyryl-CoA) (mitochondria) | H2O + 2-Methylprop-2-enoyl-CoA -> (S)-3-Hydroxyisobutyryl-CoA | cytosol | 4.2.1.17 | - | -
2 Methylprop 2 enoyl CoA  2 Methylbut 2 enoyl CoA | H2O + Trans-2-Methylbut-2-enoyl-CoA <-> (S)-3-Hydroxy-2-methylbutyryl-CoA | cytosol | 4.2.1.17 | H277_RS0102615 | -
3 hydroxyacyl CoA dehydrogenase  2 Methylacetoacetyl CoA | NAD+ + (S)-3-Hydroxy-2-methylbutyryl-CoA <-> H+ + NADH + 2-Methyl-3-acetoacetyl-CoA | cytosol | 1.1.1.35 | H277_RS0115800 | -
2-Methylacetyl-CoA thiolase | CoA + 2-Methyl-3-acetoacetyl-CoA -> Acetyl-CoA + Propanoyl-CoA | cytosol | 2.3.1.9 | H277_RS0115790 | -
2-oxoisovalerate dehydrogenase (acylating; 3-methyl-2-oxopentanoate) | (S)-3-Methyl-2-oxopentanoate + CoA + NAD+ -> CO2 + NADH + 2-Methylbutanoyl-CoA | cytosol | 1.2.1.25 | - | -

Subsystem: Valine, leucine and isoleucine degradation